Organism: Bacteroides faecalis. Proteins placed by automatic annotation (unreviewed entries).

Other members. Genes: KGMB02408_06190 (A0A401LQ86)

Pathway: Fe-Mo cofactor biosynthesis (cofactor biosynthesis) in Bacteroides faecalis.
